A KEGG organism pathway
Organism: Desulfitobacterium hafniense DCB-2 (Prokaryotes > Bacteria > Clostridia > Desulfitobacterium)
Projected from a reference pathway through KEGG orthologs, so not all of it need apply to this organism.

Reactions:
- UDP-alpha-D-galactose <=> UDP-glucose. UDP-glucose <=> UDP-alpha-D-galactose (R00291, EC 5.1.3.2). Catalysed by UDP-glucose 4-epimerase: Dhaf_4455.
- D-Tagatose 6-phosphate <=> D-Tagatose 1,6-bisphosphate. D-Tagatose 6-phosphate + ATP <=> D-Tagatose 1,6-bisphosphate + ADP (R03236, EC 2.7.1.11). Catalysed by 6-phosphofructokinase 1: Dhaf_2995; ATP-dependent phosphofructokinase / diphosphate-dependent phosphofructokinase: Dhaf_2529, Dhaf_2633.
- D-Tagatose 1,6-bisphosphate <=> Glycerone phosphate + D-Glyceraldehyde 3-phosphate (R01069, EC 4.1.2.40). Catalysed by tagatose 1,6-diphosphate aldolase GatY/KbaY: Dhaf_2625.
- D-Tagatose 6-phosphate <=> D-Tagatose 1,6-bisphosphate. CTP + D-Tagatose 6-phosphate <=> CDP + D-Tagatose 1,6-bisphosphate (R03237, EC 2.7.1.11). Catalysed by 6-phosphofructokinase 1: Dhaf_2995.
- D-Tagatose 6-phosphate <=> D-Tagatose 1,6-bisphosphate. UTP + D-Tagatose 6-phosphate <=> UDP + D-Tagatose 1,6-bisphosphate (R03238, EC 2.7.1.11). Catalysed by 6-phosphofructokinase 1: Dhaf_2995.
- D-Tagatose 6-phosphate <=> D-Tagatose 1,6-bisphosphate. ITP + D-Tagatose 6-phosphate <=> IDP + D-Tagatose 1,6-bisphosphate (R03239, EC 2.7.1.11). Catalysed by 6-phosphofructokinase 1: Dhaf_2995.
- Lactose => alpha-D-Glucose + D-Galactose. Lactose + H2O <=> alpha-D-Glucose + D-Galactose (R01678, EC 3.2.1.23). Catalysed by beta-galactosidase: Dhaf_4077.
- alpha-D-Glucose <=> alpha-D-Glucose 6-phosphate. ATP + alpha-D-Glucose <=> ADP + alpha-D-Glucose 6-phosphate (R01786, EC 2.7.1.2). Catalysed by glucokinase: Dhaf_3171.
- Galactan => D-Galactose. Galactan + H2O <=> D-Galactose + Galactan (R01105, EC 3.2.1.23). Catalysed by beta-galactosidase: Dhaf_4077.
- D-Glucose 1-phosphate <=> UDP-glucose. UTP + D-Glucose 1-phosphate <=> Diphosphate + UDP-glucose (R00289, EC 2.7.7.9). Catalysed by UTP--glucose-1-phosphate uridylyltransferase: Dhaf_4514.
- D-Glucose 1-phosphate <=> alpha-D-Glucose 6-phosphate (R00959, EC 5.4.2.2). Catalysed by phosphoglucomutase: Dhaf_2815.

The pathway described above: Galactose metabolism - Desulfitobacterium hafniense DCB-2
KEGG pathway dhd00052
Class: Metabolism > Carbohydrate metabolism
